Organism: Armillaria ostoyae. Proteins placed by automatic annotation (unreviewed entries).

Other members. Genes: ARMOST_13470 (A0A284RMX1)

Pathway: purine nucleoside salvage (purine metabolism) in Armillaria ostoyae.
